Organism: Citrus clementina
Source: MapMan bin assignment (PLAZA 5.0)

Genes assigned to this bin (2):
- LOC18044871 (serine/threonine-protein kinase AtPK2/AtPK19)
- LOC18049478 (serine/threonine-protein kinase AtPK2/AtPK19)

MapMan bin: Protein modification > phosphorylation > AGC protein kinase superfamily > protein kinase (AGC-VI/PKA)
Identifier: 18.4.6.3
Parent bin: Protein modification > phosphorylation > AGC protein kinase superfamily
